Organism: Hymenobacter oligotrophus. Proteins placed by automatic annotation (unreviewed entries).

Sub-pathway: FAD from FMN
Step 1 of 1: FAD synthase (EC 2.7.7.2); riboflavin kinase (EC 2.7.1.26). Genes: D3Y59_00505 (A0A3B7QWH2)
  FMN + ATP + H(+) = FAD + diphosphate [RHEA:17237]
  riboflavin + ATP = FMN + ADP + H(+) [RHEA:14357]

Pathway: FAD biosynthesis (cofactor biosynthesis) in Hymenobacter oligotrophus.
